Amino acid metabolism > shikimate group amino acid biosynthesis > tryptophan > indole-3-glycerol phosphate synthase
Beta vulgaris subsp. vulgaris, MapMan bin assignment (MapMan store resource 534)

Identifier: 4.5.3.4
Parent bin: Amino acid metabolism > shikimate group amino acid biosynthesis > tryptophan

Genes assigned to this bin (2):
- bv2_026460_nfqd
- bv2_032340_wins
